A KEGG organism pathway
Organism: Bos mutus (wild yak) (Eukaryotes > Animals > Mammals > Artiodactyla)
The steps and any description are KEGG's general ones. This genome's genes are matched to them by orthology.

[Interactions and regulation (reference wiring, genes placed by orthology)]
RSPO1 group (RSPO1, RSPO2, RSPO3, RSPO4) is linked to LGR4/LGR5/LGR6 (relation type not given).
RSPO1 group inhibits RNF43 and ZNRF3.
ZNRF3 inhibits FZD2 group (FZD2, FZD3, FZD4, FZD8, FZD5, FZD6, FZD1, FZD7, FZD10, FZD9).
FZD2 group acts indirectly on DVL2/DVL3/DVL1.
DVL2/DVL3/DVL1 inhibits GSK3B.
DVL2/DVL3/DVL1 binds CSNK2A2/CSNK2A1/CSNK2B.
GSK3B binds FRAT1/FRAT2.
GSK3B inhibits CTNNB1 by phosphorylation.
FRAT1/FRAT2 binds DVL2/DVL3/DVL1.
CTNNB1 activates TCF7 group (TCF7, TCF7L1, TCF7L2, LEF1).
TCF7 group induces expression of MYC, JUN, FOSL1, CCND1/CCND2/CCND3, PPARD and MMP7.
RNF43 inhibits FZD2 group.
PORCN activates WNT2B group (WNT2B, WNT2, WNT3A, WNT3, WNT4, WNT5A, WNT5B, WNT6, WNT7A, WNT7B, WNT8A, WNT8B, WNT9A, WNT9B, WNT10B, WNT10A, WNT11, WNT16, WNT1, 102287042 [WNT7]).
WNT2B group activates FZD2 group and LRP5/LRP6.
LRP5/LRP6 binds FZD2 group.
CER1 inhibits WNT2B group.
NOTUM inhibits WNT2B group.
SERPINF1 inhibits LRP5/LRP6.
SFRP1 group (SFRP1, SFRP2, FRZB, SFRP4, SFRP5) inhibits WNT2B group and FZD2 group.
CXXC4 inhibits DVL2/DVL3/DVL1.
PRKACB/PRKACA binds PSEN1.
PRKACB/PRKACA inhibits GSK3B.
PRKACB/PRKACA phosphorylates CTNNB1.
PSEN1 activates CTNNB1.
CSNK1A1 group (CSNK1A1, 102269709 [CSNK1A], 102283373 [CSNK1A], 102287257 [CSNK1A]) binds AXIN1/AXIN2 and CTNNB1.
AXIN1/AXIN2 binds CSNK1E, DVL2/DVL3/DVL1, GSK3B, APC/APC2 and CTNNB1.
APC/APC2 binds CTNNB1 and DVL2/DVL3/DVL1.
LZTS2 inhibits CTNNB1.
MAP3K7 phosphorylates NLK.
NLK inhibits TCF7 group by phosphorylation.
CHD8 inhibits CTNNB1.
RUVBL1 binds TCF7 group and CTNNB1.
SMAD4 activates TCF7 group.
CREBBP/EP300 binds TCF7 group.
WIF1 inhibits WNT2B group.
DKK1/DKK2/DKK4 inhibits LRP5/LRP6.
SOST inhibits LRP5/LRP6.
BAMBI activates LRP5/LRP6 and FZD2 group by binding.
BAMBI activates DVL2/DVL3/DVL1.
APCDD1/APCDD1L inhibits WNT2B group and LRP5/LRP6.
NKD1/NKD2 activates DVL2/DVL3/DVL1.
NKD1/NKD2 inhibits DVL2/DVL3/DVL1.
DVL2/DVL3/DVL1 acts indirectly on RAC1/RAC2/RAC3.
DVL2/DVL3/DVL1 binds VANGL2/VANGL1 and PRICKLE4 group (PRICKLE4, PRICKLE1, PRICKLE2, PRICKLE3).
PRICKLE4 group binds VANGL2/VANGL1.
RAC1/RAC2/RAC3 activates MAPK9/MAPK10/MAPK8.
SENP2 inhibits DVL2/DVL3/DVL1.
TP53 acts indirectly on SIAH1 group (SIAH1, 102269383 [SIAH1], 102278459 [SIAH1], 102279322 [SIAH1], 102286080 [SIAH1], 102286575 [SIAH1]).
SIAH1 group binds CACYBP and CTNNB1.
CACYBP binds SKP1.
SKP1 binds TBL1XR1/102285105 [TBL1].
TBL1XR1/102285105 [TBL1] binds APC/APC2.
TBL1XR1/102285105 [TBL1] ubiquitinates CTNNB1.
APC/APC2 binds SKP1.
FBXW11/BTRC ubiquitinates CTNNB1.
FBXW11/BTRC binds SKP1.
SKP1 binds CUL1.
CUL1 binds RBX1.
CTNNBIP1 inhibits CTNNB1.
MCC inhibits CCAR2.
CCAR2 inhibits SIRT1.
SIRT1 inhibits CTNNB1.
SOX17 inhibits TCF7 group.
CTBP2/CTBP1 inhibits TCF7 group.
TLE1 group (TLE1, TLE4, TLE6, TLE3, TLE2) inhibits TCF7 group.
CTNND2 inhibits TCF7 group.
RHOA acts indirectly on MAPK9/MAPK10/MAPK8.
RHOA dissociates from DAAM2/DAAM1.
RHOA activates ROCK2.
DAAM2/DAAM1 binds DVL2/DVL3/DVL1.
WNT11 activates FZD2 group.
FZD2 group binds GPC4, ROR1/ROR2 and RYK.
INVS binds DVL2/DVL3/DVL1.
WNT5A/WNT5B activates FZD2 group.
FZD2 group acts indirectly on PLCB4 group (PLCB4, PLCB1, PLCB3, PLCB2).
PLCB4 group is linked to CAMK2A group (CAMK2A, CAMK2G, CAMK2D, CAMK2B), PPP3CA group (PPP3CA, PPP3CB, PPP3CC, PPP3R1, PPP3R2) and PRKCA/PRKCB/PRKCG via Calcium cation.
PPP3CA group dephosphorylates NFATC1 group (NFATC1, NFATC2, NFATC3, NFATC4, 102286049 [NFATC1]).

[Genes]
PORCN (102273839): porcupine homolog (Drosophila) [K00181; EC 2.3.1.250]
WNT2B (102285570): protein Wnt-2b isoform X1 [K00182]
WNT2 (102288008): protein Wnt-2 [K00182]
WNT3A (102275609): protein Wnt-3a isoform X2 [K00312]
WNT3 (102281377): proto-oncogene Wnt-3 [K00312]
WNT4 (102269858): protein Wnt-4 isoform X1 [K00408]
WNT5A (102269211): protein Wnt-5a isoform X1 [K00444]
WNT5B (102276467): protein Wnt-5b [K00444]
WNT6 (102286828): protein Wnt-6 [K00445]
WNT7A (102279575): protein Wnt-7a [K00572]
WNT7B (102284700): protein Wnt-7b [K00572]
102287042: protein Wnt-7b [K00572]
WNT8A (102285045): protein Wnt-8a [K00714]
WNT8B (102285959): protein Wnt-8b [K00714]
WNT9A (102278321): protein Wnt-9a [K01064]
WNT9B (102283149): protein Wnt-9b [K01064]
WNT10B (102267865): protein Wnt-10b isoform X1 [K01357]
WNT10A (102276805): protein Wnt-10a [K01357]
WNT11 (102266913): protein Wnt-11 [K01384]
MMP7 (102286488): matrix metallopeptidase 7 [K01397; EC 3.4.24.23]
WNT16 (102274851): protein Wnt-16 [K01558]
CER1 (102266244): cerberus 1 [K01645]
WIF1 (102278179): WNT inhibitory factor 1 [K01691]
APC (102272116): APC, WNT signaling pathway regulator [K02085]
APC2 (102282143): APC2, WNT signaling pathway regulator [K02085]
CTNNB1 (102275011): catenin beta 1 [K02105]
AXIN1 (102267637): axin 1 [K02157]
DKK1 (102279768): dickkopf WNT signaling pathway inhibitor 1 [K02165]
DKK2 (102280056): dickkopf WNT signaling pathway inhibitor 2 [K02165]
DKK4 (102283413): dickkopf WNT signaling pathway inhibitor 4 [K02165]
SFRP1 (102270310): secreted frizzled-related protein 1 [K02166]
SFRP2 (102269392): secreted frizzled-related protein 2 [K02176]
SFRP4 (102278833): secreted frizzled-related protein 4 [K02185]
SFRP5 (102267609): secreted frizzled-related protein 5 [K02222]
FZD2 (102277539): frizzled-2 [K02235]
FZD3 (102273339): frizzled class receptor 3 [K02329]
DVL2 (102273776): segment polarity protein dishevelled homolog DVL-2 isoform X2 [K02353]
DVL3 (102280462): segment polarity protein dishevelled homolog DVL-3 isoform X1 [K02353]
DVL1 (102287954): segment polarity protein dishevelled homolog DVL-1 isoform X1 [K02353]
FZD4 (102286685): frizzled-4 [K02354]
FZD8 (102276331): frizzled-8 [K02375]
FZD5 (102282966): frizzled-5 [K02375]
FZD6 (102265247): frizzled-6 [K02376]
FZD1 (102269934): frizzled-1 [K02432]
FZD7 (102275255): frizzled-7 [K02432]
TCF7 (102266633): transcription factor 7 (T-cell specific, HMG-box) [K02620]
PRKCA (102278724): protein kinase C alpha type isoform X1 [K02677; EC 2.7.11.13]
FZD10 (102267470): frizzled-10 [K02842]
FZD9 (102272449): frizzled-9 [K02842]
LRP5 (102268590): LOW QUALITY PROTEIN: low-density lipoprotein receptor-related protein 5 [K03068]
LRP6 (102277840): low-density lipoprotein receptor-related protein 6 isoform X2 [K03068]
FRAT1 (102269752): proto-oncogene FRAT1 [K03069]
GSK3B (102275260): glycogen synthase kinase-3 beta isoform X1 [K03083; EC 2.7.11.26]
SKP1 (102266347): S-phase kinase-associated protein 1 [K03094]
FRAT2 (138985848): frequently rearranged in advanced T-cell lymphomas 2 [K03096]
CSNK2A2 (102272104): casein kinase II subunit alpha' isoform X1 [K03097; EC 2.7.11.1]
CSNK2A1 (102281103): casein kinase II subunit alpha isoform X1 [K03097; EC 2.7.11.1]
CSNK2B (102281369): casein kinase II subunit beta [K03115]
WNT1 (102268143): proto-oncogene Wnt-1 [K03209]
NKD1 (102265919): naked cuticle [K03213]
NKD2 (102276263): naked cuticle [K03213]
CXXC4 (102286921): Dvl-binding protein IDAX [K03344]
SENP2 (102284622): SUMO1/sentrin/SMT3 specific peptidase 2 [K03345; EC 3.4.22.68]
CUL1 (102277514): cullin-1 [K03347]
FBXW11 (102273208): F-box and WD repeat domain containing 11 [K03362]
BTRC (102280912): beta-transducin repeat containing E3 ubiquitin protein ligase [K03362]
RBX1 (102272719): E3 ubiquitin-protein ligase RBX1 isoform X3 [K03868; EC 2.3.2.32]
LGR5 (102276475): leucine-rich repeat-containing G-protein coupled receptor 5 [K04308]
LGR4 (102279144): leucine-rich repeat-containing G-protein coupled receptor 4 isoform X1 [K04309]
PRKACB (102269124): cAMP-dependent protein kinase catalytic subunit beta isoform X1 [K04345; EC 2.7.11.11]
PRKACA (102281757): LOW QUALITY PROTEIN: cAMP-dependent protein kinase catalytic subunit alpha [K04345; EC 2.7.11.11]
PPP3CA (102266749): protein phosphatase 3 catalytic subunit alpha isoform X1 [K04348; EC 3.1.3.16]
PPP3CB (102275863): serine/threonine-protein phosphatase 2B catalytic subunit beta isoform isoform X1 [K04348; EC 3.1.3.16]
PPP3CC (102286752): serine/threonine-protein phosphatase 2B catalytic subunit gamma isoform isoform X2 [K04348; EC 3.1.3.16]
MYC (102274304): LOW QUALITY PROTEIN: myc proto-oncogene protein [K04377]
AXIN2 (102278168): axin 2 [K04385]
RAC1 (102273253): ras-related C3 botulinum toxin substrate 1 isoform X1 [K04392]
MAP3K7 (102264816): mitogen-activated protein kinase kinase kinase 7 isoform X1 [K04427; EC 2.7.11.25]
MAPK9 (102266960): mitogen-activated protein kinase 9 isoform X1 [K04440; EC 2.7.11.24]
MAPK10 (102272421): mitogen-activated protein kinase 10 [K04440; EC 2.7.11.24]
MAPK8 (102277976): mitogen-activated protein kinase 8 isoform X1 [K04440; EC 2.7.11.24]
NFATC1 (102285474): nuclear factor of activated T-cells, cytoplasmic 1 isoform X1 [K04446]
102286049: nuclear factor of activated T-cells, cytoplasmic 1 [K04446]
JUN (102267895): transcription factor Jun [K04448]
TP53 (102272370): cellular tumor antigen p53 [K04451]
NLK (102274050): serine/threonine-protein kinase NLK [K04468; EC 2.7.11.24]
TCF7L1 (102281039): transcription factor 7 like 1 [K04490]
TCF7L2 (102272230): transcription factor 7 like 2 [K04491]
LEF1 (102266946): lymphoid enhancer binding factor 1 [K04492]
CTNNBIP1 (102267768): beta-catenin-interacting protein 1 (inhibitor of beta-catenin and Tcf-4) [K04493]
CHD8 (102280701): chromodomain helicase DNA binding protein 8 [K04494; EC 5.6.2.-]
SOX17 (102264743): transcription factor SOX17 (SOX group F) [K04495]
CTBP2 (102268831): C-terminal binding protein 2 [K04496; EC 1.1.1.428]
CTBP1 (102285032): C-terminal binding protein 1 [K04496; EC 1.1.1.428]
TLE1 (102268380): transducin like enhancer of split 1 [K04497]
TLE4 (102276690): transducin-like enhancer protein 4 [K04497]
TLE6 (102278481): transducin like enhancer of split 6 [K04497]
TLE3 (102284167): transducin like enhancer of split 3 [K04497]
TLE2 (102287950): transducin like enhancer of split 2 [K04497]
CREBBP (102264880): CREB-binding protein [K04498; EC 2.3.1.48]
EP300 (102273007): LOW QUALITY PROTEIN: histone acetyltransferase p300 [K04498; EC 2.3.1.48]
RUVBL1 (102264708): RuvB like AAA ATPase 1 [K04499; EC 5.6.2.4]
SMAD4 (102265995): mothers against decapentaplegic homolog 4 [K04501]
FOSL1 (102275510): fos-like antigen 1 [K04502]
CCND1 (102270546): G1/S-specific cyclin-D1 [K04503]
PPARD (102282715): peroxisome proliferator-activated receptor delta [K04504]
PSEN1 (102282629): presenilin 1 [K04505; EC 3.4.23.-]
102269383: E3 ubiquitin-protein ligase SIAH1-like [K04506; EC 2.3.2.27]
SIAH1 (102277369): E3 ubiquitin-protein ligase SIAH1 [K04506; EC 2.3.2.27]
102278459: E3 ubiquitin-protein ligase SIAH1-like [K04506; EC 2.3.2.27]
102279322: E3 ubiquitin-protein ligase SIAH1B-like [K04506; EC 2.3.2.27]
102286080: E3 ubiquitin-protein ligase SIAH1-like [K04506; EC 2.3.2.27]
102286575: E3 ubiquitin-protein ligase SIAH1 [K04506; EC 2.3.2.27]
CACYBP (102282053): calcyclin binding protein [K04507]
102285105: transducin (beta)-like 1 [K04508]
TBL1XR1 (102286242): transducin (beta)-like 1 [K04508]
VANGL2 (102275064): vang-like [K04510]
VANGL1 (102287823): vang-like [K04510]
PRICKLE4 (102267508): prickle [K04511]
PRICKLE1 (102281539): prickle [K04511]
PRICKLE2 (102282448): prickle [K04511]
PRICKLE3 (102287944): prickle [K04511]
DAAM2 (102265519): dishevelled associated activator of morphogenesis 2 [K04512]
DAAM1 (102276290): dishevelled associated activator of morphogenesis 1 [K04512]
RHOA (102280554): transforming protein RhoA [K04513]
CAMK2A (102271451): calcium/calmodulin-dependent protein kinase type II subunit alpha [K04515; EC 2.7.11.17]
CAMK2G (102279381): calcium/calmodulin-dependent protein kinase type II subunit gamma isoform X1 [K04515; EC 2.7.11.17]
CAMK2D (102280002): calcium/calmodulin-dependent protein kinase type II subunit delta isoform X1 [K04515; EC 2.7.11.17]
CAMK2B (102281822): calcium/calmodulin-dependent protein kinase type II subunit beta isoform X1 [K04515; EC 2.7.11.17]
CELSR1 (102278780): LOW QUALITY PROTEIN: cadherin EGF LAG seven-pass G-type receptor 1 [K04600]
CELSR2 (102288068): cadherin EGF LAG seven-pass G-type receptor 2 isoform X1 [K04601]
CELSR3 (102281870): cadherin EGF LAG seven-pass G-type receptor 3 [K04602]
ROR1 (102287740): receptor tyrosine kinase like orphan receptor 1 [K05122; EC 2.7.10.1]
ROR2 (102271468): receptor tyrosine kinase like orphan receptor 2 [K05123; EC 2.7.10.1]
RYK (102281106): receptor-like tyrosine kinase [K05128; EC 2.7.10.1]
PLCB4 (102264989): 1-phosphatidylinositol 4,5-bisphosphate phosphodiesterase beta-4 isoform X1 [K05858; EC 3.1.4.11]
PLCB1 (102273347): 1-phosphatidylinositol 4,5-bisphosphate phosphodiesterase beta-1 isoform X1 [K05858; EC 3.1.4.11]
PLCB3 (102276260): 1-phosphatidylinositol 4,5-bisphosphate phosphodiesterase beta-3 isoform X1 [K05858; EC 3.1.4.11]
PLCB2 (102278948): LOW QUALITY PROTEIN: 1-phosphatidylinositol 4,5-bisphosphate phosphodiesterase beta-2 [K05858; EC 3.1.4.11]
PPP3R1 (102272271): calcineurin subunit B type 1 [K06268]
PPP3R2 (102277736): calcineurin subunit B type 2 [K06268]
RAC2 (102277352): ras-related C3 botulinum toxin substrate 2 isoform X1 [K07860]
RAC3 (102286986): ras-related C3 botulinum toxin substrate 3 isoform X1 [K07861]
GPC4 (102273955): glypican 4 [K08110]
LGR6 (102286875): leucine-rich repeat-containing G-protein coupled receptor 6 [K08399]
102269709: casein kinase I isoform beta [K08957; EC 2.7.11.1]
CSNK1A1 (102272853): casein kinase 1 alpha 1 [K08957; EC 2.7.11.1]
102283373: casein kinase I isoform beta [K08957; EC 2.7.11.1]
102287257: casein kinase I isoform alpha [K08957; EC 2.7.11.1]
CSNK1E (102286770): casein kinase I isoform epsilon [K08960; EC 2.7.11.1]
CCND2 (102272576): G1/S-specific cyclin-D2 [K10151]
CCND3 (102268077): G1/S-specific cyclin-D3 isoform X1 [K10152]
BAMBI (102280265): BMP and activin membrane-bound inhibitor [K10162]
SIRT1 (102276604): sirtuin 1 [K11411; EC 2.3.1.286]
RNF43 (102287059): ring finger protein 43 [K15694; EC 2.3.2.27]
ZNRF3 (102267547): zinc and ring finger 3 [K16273; EC 2.3.2.27]
SOST (102268200): sclerostin [K16834]
NFATC2 (102277605): nuclear factor of activated T-cells, cytoplasmic 2 isoform X1 [K17332]
NFATC3 (102281905): nuclear factor of activated T-cells, cytoplasmic 3 isoform X1 [K17333]
NFATC4 (102285411): nuclear factor of activated T-cells, cytoplasmic 4 [K17334]
ROCK2 (102267122): Rho associated coiled-coil containing protein kinase 2 [K17388; EC 2.7.11.39]
RSPO1 (102269817): R-spondin 1 [K19471]
SERPINF1 (102282683): pigment epithelium-derived factor [K19614]
INVS (102277176): inversin [K19626]
PRKCB (102274116): protein kinase C beta type isoform X1 [K19662; EC 2.7.11.13]
PRKCG (102265831): protein kinase C gamma type [K19663; EC 2.7.11.13]
NOTUM (102279960): NOTUM, palmitoleoyl-protein carboxylesterase [K19882; EC 3.1.1.98]
ANKRD6 (102266806): ankyrin repeat domain-containing protein 6 [K21435]
CCN4 (102268628): WNT1 inducible signaling pathway protein 1 [K22471]
RSPO2 (102265035): R-spondin 2 [K23097]
RSPO3 (102265117): R-spondin 3 [K23098]
RSPO4 (102265473): R-spondin 4 [K23099]
CBY1 (102264401): protein chibby 1 [K23402]
CTNND2 (102268718): catenin delta-2 [K23491]
SMAD3 (102282627): mothers against decapentaplegic homolog 3 [K23605]
FRZB (102270473): secreted frizzled-related protein 3 [K25481]
CCDC88C (102284218): protein Daple [K25811]
APCDD1 (102273637): protein APCDD1 [K25812]
APCDD1L (102286404): protein APCDD1 [K25812]
CCAR2 (102266940): cell cycle and apoptosis regulator 2 [K25816]
LZTS2 (102282679): leucine zipper putative tumor suppressor 2 [K26471]
MCC (102273934): colorectal mutant cancer protein [K26734]

The pathway described above: Wnt signaling pathway - Bos mutus (wild yak)
KEGG pathway bom04310
Class: Environmental Information Processing > Signal transduction

Wnt proteins are secreted morphogens that are required for basic developmental processes, such as cell-fate specification, progenitor-cell proliferation and the control of asymmetric cell division, in many different species and organs. There are at least three different Wnt pathways: the canonical pathway, the planar cell polarity (PCP) pathway and the Wnt/Ca2+ pathway. In the canonical Wnt pathway, the major effect of Wnt ligand binding to its receptor is the stabilization of cytoplasmic beta-catenin through inhibition of the bea-catenin degradation complex. Beta-catenin is then free to enter the nucleus and activate Wnt-regulated genes through its interaction with TCF (T-cell factor) family transcription factors and concomitant recruitment of coactivators. Planar cell polarity (PCP) signaling leads to the activation of the small GTPases RHOA (RAS homologue gene-family member A) and RAC1, which activate the stress kinase JNK (Jun N-terminal kinase) and ROCK (RHO-associated coiled-coil-containing protein kinase 1) and leads to remodelling of the cytoskeleton and changes in cell adhesion and motility. WNT-Ca2+ signalling is mediated through G proteins and phospholipases and leads to transient increases in cytoplasmic free calcium that subsequently activate the kinase PKC (protein kinase C) and CAMKII (calcium calmodulin mediated kinase II) and the phosphatase calcineurin.
